# Cyanoamino acid metabolism - Paraburkholderia xenovorans LB400
KEGG pathway bxe00460
Organism: Paraburkholderia xenovorans LB400 (Prokaryotes > Bacteria > Betaproteobacteria > Paraburkholderia)
The steps and any description are KEGG's general ones. This genome's genes are matched to them by orthology.
Class: Metabolism > Metabolism of other amino acids

Reactions
- Formamide => Ammonia. Formamide + H2O <=> Formate + Ammonia (R00524, EC 3.5.1.49). Catalysed by formamidase: Bxe_B1706.
- alpha-Aminopropiononitrile => Alanine. alpha-Aminopropiononitrile + 2 H2O <=> Alanine + Ammonia (R03542, EC 3.5.5.1). Catalysed by nitrilase: Bxe_A1162, Bxe_A1408.
- gamma-Amino-gamma-cyanobutanoate => Glutamate. gamma-Amino-gamma-cyanobutanoate + 2 H2O <=> Glutamate + Ammonia (R01887, EC 3.5.5.1). Catalysed by nitrilase: Bxe_A1162, Bxe_A1408.
- L-Asparagine => L-Aspartate. L-Asparagine + H2O <=> L-Aspartate + Ammonia (R00485, EC 3.5.1.1). Catalysed by L-asparaginase: Bxe_A2464; L-asparaginase / beta-aspartyl-peptidase: Bxe_A0834.
- 3-Cyano-L-alanine => gamma-Glutamyl-beta-cyanoalanine. 3-Cyano-L-alanine + L-Glutamate <=> gamma-Glutamyl-beta-cyanoalanine + H2O (R03970, EC 2.3.2.2). Catalysed by gamma-glutamyltranspeptidase / glutathione hydrolase: Bxe_A0644, Bxe_A1308, Bxe_B0629.
- 3-Aminopropiononitrile => gamma-Glutamyl-beta-aminopropiononitrile. 3-Aminopropiononitrile + L-Glutamate <=> gamma-Glutamyl-beta-aminopropiononitrile + H2O (R03971, EC 2.3.2.2). Catalysed by gamma-glutamyltranspeptidase / glutathione hydrolase: Bxe_A0644, Bxe_A1308, Bxe_B0629.
- Dhurrin => (S)-4-Hydroxymandelonitrile. Dhurrin + H2O <=> (S)-4-Hydroxymandelonitrile + beta-D-Glucose (R10035, EC 3.2.1.21). Catalysed by beta-glucosidase: Bxe_B2084.
- Glycine <=> L-Serine. 5,10-Methylenetetrahydrofolate + Glycine + H2O <=> Tetrahydrofolate + L-Serine (R00945, EC 2.1.2.1). Catalysed by glycine hydroxymethyltransferase: Bxe_A3914, Bxe_B1585.
- Prunasin => Mandelonitrile. Prunasin + H2O <=> Mandelonitrile + D-Glucose (R02558, EC 3.2.1.21). Catalysed by beta-glucosidase: Bxe_B2084.
- Amygdalin => Prunasin. Prunasin + D-Glucose <=> Amygdalin + H2O (R02985, EC 3.2.1.21). Catalysed by beta-glucosidase: Bxe_B2084.
- Lotaustralin => (2R)-2-Hydroxy-2-methylbutanenitrile. Lotaustralin + H2O <=> (2R)-2-Hydroxy-2-methylbutanenitrile + beta-D-Glucose (R10039, EC 3.2.1.21). Catalysed by beta-glucosidase: Bxe_B2084.
- Linamarin => Acetone cyanohydrin. Linamarin + H2O <=> Acetone cyanohydrin + beta-D-Glucose (R10040, EC 3.2.1.21). Catalysed by beta-glucosidase: Bxe_B2084.

Compounds on the reference map, across all species
Ammonia; Glycine; L-Aspartate; L-Serine; L-Phenylalanine; L-Tyrosine; L-Cysteine; L-Asparagine; L-Valine; Glutamate; L-Isoleucine; Formamide; Mandelonitrile; Prunasin; Hydrogen cyanide; Alanine; Linamarin; 3-Cyano-L-alanine; Acetone cyanohydrin; N-Hydroxy-L-tyrosine; (E)-2-Methylpropanal oxime; (S)-4-Hydroxymandelonitrile; (E)-4-Hydroxyphenylacetaldoxime; Dhurrin; 3-Aminopropiononitrile; gamma-Glutamyl-beta-cyanoalanine; alpha-Aminopropiononitrile; gamma-Amino-gamma-cyanobutanoate; gamma-Glutamyl-beta-aminopropiononitrile; Amygdalin; Lotaustralin; N,N-Dihydroxy-L-tyrosine; Phenylacetonitrile; (Z)-Phenylacetaldehyde oxime; (2R)-2-Hydroxy-2-methylbutanenitrile; (E)-2-Methylbutanal oxime; N-Hydroxy-L-phenylalanine; (E)-Phenylacetaldoxime; N,N-Dihydroxy-L-phenylalanine; N-Hydroxy-L-isoleucine; N,N-Dihydroxy-L-isoleucine; (Z)-2-Methylbutanal oxime; N-Hydroxy-L-valine; N,N-Dihydroxy-L-valine; (Z)-2-Methylpropanal oxime

Related pathways
- Alanine, aspartate and glutamate metabolism; Glycine, serine and threonine metabolism; Cysteine and methionine metabolism; Valine, leucine and isoleucine biosynthesis; Tyrosine metabolism; Phenylalanine metabolism; beta-Alanine metabolism; Selenocompound metabolism; D-Amino acid metabolism; Glutathione metabolism; Nitrogen metabolism
